Organism: Zostera marina
Source: MapMan bin assignment (PLAZA 5.0)

Genes assigned to this bin (1):
- Zosma05g13720

MapMan bin: RNA processing > RNA modification > N6-threonylcarbamoylation > KEOPS/EKC threonylcarbamoyl-AMP synthase complex > component BUD32
Identifier: 16.5.2.2.2
Parent bin: RNA processing > RNA modification > N6-threonylcarbamoylation > KEOPS/EKC threonylcarbamoyl-AMP synthase complex
